Pathway: Flagellar assembly - Campylobacter lari RM2100
KEGG pathway cla02040
Organism: Campylobacter lari RM2100 (Prokaryotes > Bacteria > Campylobacterota > Campylobacter)
The steps and any description are KEGG's general ones. This genome's genes are matched to them by orthology.
Class: Cellular Processes > Cell motility

Genes
* fliE (CLA_1067): flagellar proximal rod protein [K02408]
* fliF (CLA_1357): flagellar MS-ring protein [K02409]
* fliG (CLA_1356): flagellar motor switch protein [K02410]
* fliH (CLA_1355): flagellar export apparatus, flagellar assembly protein FliH [K02411]
* fliI (CLA_1481): flagellar export apparatus, flagellum-specific ATP synthase FliI [K02412; EC 7.4.2.8]
* fliK (CLA_1517): flagellar hook-length control protein [K02414]
* fliL (CLA_0271): flagellar basal body-associated protein [K02415]
* fliM (CLA_0237): flagellar motor switch protein [K02416]
* fliN (CLA_0171): flagellar motor switch protein [K02417]
* fliY (CLA_0238): flagellar motor switch protein [K02417]
* fliP (CLA_0982): flagellar export apparatus, flagellar biosynthetic protein FliP [K02419]
* fliQ (CLA_0155): flagellar export apparatus, flagellar basal body protein FliQ [K02420]
* fliR (CLA_1091): flagellar export apparatus, flagellar biosynthetic protein FliR [K02421]
* flhA (CLA_0941): flagellar export apparatus, flagellar biosynthetic protein FlhA [K02400]
* flhB (CLA_1329): flagellar export apparatus, flagellar biosynthetic protein FlhB [K02401]
* flgA (CLA_0741): flagellar basal body P-ring biosynthesis protein [K02386]
* flgB (CLA_1065): flagellar proximal rod protein [K02387]
* flgC (CLA_1066): flagellar proximal rod protein [K02388]
* flgD (CLA_1518): flagellar hook assembly protein [K02389]
* flgE2 (CLA_0107): flagellar hook protein, epsilonproteobacterial variant [K02390]
* flgE (CLA_1519): flagellar hook protein [K02390]
* flgG2 (CLA_1020): flagellar basal body rod protein [K02391]
* flgG (CLA_1019): flagellar basal body rod protein [K02392]
* flgH (CLA_0638): flagellar L-ring protein [K02393]
* flgI (CLA_0400): flagellar P-ring protein [K02394]
* CLA_0399: hypothetical protein, possible flagellar protein FlgJ [K02395]
* flgK (CLA_0396): flagellar hook-associated protein [K02396]
* flgL (CLA_0822): flagellar hook-associated protein [K02397]
* flgP (CLA_1140): LPP20 family lipoprotein [K09860]
* flgQ (CLA_1139): flagellar-associated protein FlgQ [K24346]
* flaA (CLA_0163): flagellin [K02406]
* flaB (CLA_0164): flagellin [K02406]
* flaC (CLA_0567): flagellar secreted protein [K02406]
* fliD (CLA_0764): flagellar filament cap protein [K02407]
* fliS (CLA_0763): flagellar protein FliS [K02422]
* motA (CLA_1339): flagellar motor protein [K02556]
* motB (CLA_1338): flagellar motor protein [K02557]
* rpoD (CLA_1021): RNA polymerase sigma70 factor [K03086]
* rpoN (CLA_0750): RNA polymerase sigma54 factor [K03092]
* fliA (CLA_0236): RNA polymerase sigma28 factor [K02405]
